2686092.3 (emmamglass/ProbioticsAndWomensHealth): Biosynthesis of 12-, 14- and 16-membered macrolides
Organism: Halobacillus ihumii
5 reactions and 3 genes.
The model file names no subsystems; reactions are grouped by the subsystem or pathway that their identifiers have in BiGG, VMH, KEGG or MetaCyc, so a group may be only a fragment of its pathway.

1. R06449
   5-O-beta-D-Mycaminosyltylactone + 3 NADPH + 3 O2 + 3 H+ → 5-O-beta-D-Mycaminosyltylonolide + 4 H2O + 3 NADP  (cytosol)
   Genes: ag:AAA21341

2. rxn04323, EC 1.14.13.185
   YC-17 + NADPH + O2 + H+ → Neomethymycin + H2O + NADP  (cytosol)
   Genes: ag:AAC68886

3. rxn04324
   NADPH + O2 + H+ + YC-17 → Methymycin + H2O + NADP  (cytosol)
   Genes: ag:AAC68886

4. rxn04325
   Narbomycin + NADPH + O2 + H+ → Pikromycin + H2O + NADP  (cytosol)
   Genes: ag:AAC68886

5. Dtdp-L-Mycarose:Demethyllactenocin 4'-O-Alpha-Mycarosyltransferase, EC 2.4.1.-
   dTDP-L-mycarose + Demethyllactenocin ⇌ Demethylmacrocin + dTDP  (cytosol)
   Genes: ag:AAD41824

Genes: ag:AAA21341, ag:AAC68886, ag:AAD41824